Organism: Phoenicopterus ruber ruber. Proteins placed by automatic annotation (unreviewed entries).

Member: leukotriene-A4 hydrolase (EC 3.3.2.6). Genes: N337_06381 (A0A091U6D5)
  leukotriene A4 + H2O = leukotriene B4 [RHEA:22324]

Pathway: leukotriene B4 biosynthesis (lipid metabolism) in Phoenicopterus ruber ruber.
